DNA damage response > base excision repair (BER) > methyladenine-DNA glycosylase (MAG)
Capsicum annuum, MapMan bin assignment (PLAZA 5.0)

Identifier: 14.5.3
Parent bin: DNA damage response > base excision repair (BER)

Genes assigned to this bin (1):
- CAN.G128.50
